Organism: Magnolia biondii
Source: MapMan bin assignment (PLAZA 5.0)

Genes assigned to this bin (1):
- MBI18_g24472_MAGBIO

MapMan bin: Lipid metabolism > fatty acid biosynthesis > acetyl-CoA generation > plastidial pyruvate dehydrogenase complex > E1 pyruvate dehydrogenase subcomplex > subunit beta
Identifier: 5.1.2.2.1.2
Parent bin: Lipid metabolism > fatty acid biosynthesis > acetyl-CoA generation > plastidial pyruvate dehydrogenase complex > E1 pyruvate dehydrogenase subcomplex
